MapMan bin: Carbohydrate metabolism > starch metabolism > biosynthesis > starch synthase activities > starch synthase (SSIV)
Species: Tripterygium wilfordii
Database: MapMan bin assignment (PLAZA 5.0)
Identifier: 3.2.2.4.4
Parent bin: Carbohydrate metabolism > starch metabolism > biosynthesis > starch synthase activities

Genes assigned to this bin (1):
- TWI73G1282
